A KEGG organism pathway
Organism: Oreochromis niloticus (Nile tilapia) (Eukaryotes > Animals > Fishes > other Teleostei)
The steps and any description are KEGG's general ones. This genome's genes are matched to them by orthology.

Reactions
beta-Carotene => Retinal. beta-Carotene + Oxygen <=> 2 Retinal (R00032, EC 1.13.11.63). Catalysed by beta-carotene 15,15'-dioxygenase: bco1 (100692880), bco1l (100706968).
Retinal => Retinoate. Retinal + NAD+ + H2O <=> Retinoate + NADH + H+ (R02123, EC 1.2.1.36). Catalysed by retinal dehydrogenase: aldh1a2 (100709766), aldh1a1 (100710237).
Retinoate => all-trans-Retinoyl-beta-glucuronide. Retinoate + UDP-glucuronate <=> all-trans-Retinoyl-beta-glucuronide + UDP (R02902, EC 2.4.1.17). Catalysed by glucuronosyltransferase: 100534482, 100692828, 100694509, 100694776, ugt5d1 (100695035), 100701704, 100705564, 100706335, 100707235, 100708034, 100708305, 102076912, 102077353, 102077549, 106096794, 106098479, 109194418, 109196189, 109201007, 109203870, 109204525, 109204526, 109204527, 109204569, 112841630, 112841656.
Retinoate => all-trans-18-Hydroxyretinoic acid. Retinoate + [Reduced NADPH---hemoprotein reductase] + Oxygen <=> all-trans-18-Hydroxyretinoic acid + [Oxidized NADPH---hemoprotein reductase] + H2O (R08390, EC 1.14.14.1, 1.14.14.-). Catalysed by cytochrome P450 family 3 subfamily A: 100700506, 100700772, 100702245, 100702592, 100703397, 100703674, 102077052; cytochrome P450 family 26 subfamily A: cyp26a1 (100695684); cytochrome P450 family 26 subfamily B: cyp26b1 (100690880); cytochrome P450 family 26 subfamily C: cyp26c1 (100705715).
Retinoate => all-trans-5,6-Epoxyretinoic acid. Retinoate + NADPH + H+ + Oxygen <=> all-trans-5,6-Epoxyretinoic acid + NADP+ + H2O (R08391, EC 1.14.14.1). Catalysed by cytochrome P450 family 3 subfamily A: 100700506, 100700772, 100702245, 100702592, 100703397, 100703674, 102077052.
Retinoate => all-trans-4-Hydroxyretinoic acid. Retinoate + [Reduced NADPH---hemoprotein reductase] + Oxygen <=> all-trans-4-Hydroxyretinoic acid + [Oxidized NADPH---hemoprotein reductase] + H2O (R08392, EC 1.14.14.1, 1.14.14.-). Catalysed by cytochrome P450 family 3 subfamily A: 100700506, 100700772, 100702245, 100702592, 100703397, 100703674, 102077052; cytochrome P450 family 26 subfamily A: cyp26a1; cytochrome P450 family 26 subfamily B: cyp26b1; cytochrome P450 family 26 subfamily C: cyp26c1.
Retinal => Retinoate. Retinal + Oxygen + H2O <=> Retinoate + Hydrogen peroxide (R02125, EC 1.2.3.1). Catalysed by aldehyde oxidase: aox6 (100708434).
11-cis-Retinal <=> 11-cis-Retinol. 11-cis-Retinol + NAD+ <=> 11-cis-Retinal + NADH + H+ (R03048, EC 1.1.1.315, 1.1.1.-). Catalysed by 11-cis-retinol dehydrogenase / 3alpha-hydroxysteroid dehydrogenase: rdh5 (100710882); retinol dehydrogenase 10: rdh10a (100702794).
11-cis-Retinol => 11-cis-Retinyl palmitate. Palmitoyl-CoA + 11-cis-Retinol <=> CoA + 11-cis-Retinyl palmitate (R08381, EC 2.3.1.76). Catalysed by diacylglycerol O-acyltransferase 1: dgat1a (100691083), 100691118, 102081853.
11-cis-Retinol => 11-cis-Retinyl palmitate. Palmitoylphosphatidylcholine + 11-cis-Retinol <=> 11-cis-Retinyl palmitate + 2-Acyl-sn-glycero-3-phosphocholine (R08389, EC 2.3.1.135). Catalysed by phosphatidylcholine-retinol O-acyltransferase: lrata (100695577), si:dkey-30k22.5 (100704704), lratb.2 (100712580), 109194412.
11-cis-Retinal <=> 11-cis-Retinol. 11-cis-Retinol + NADP+ <=> 11-cis-Retinal + NADPH + H+ (R08380, EC 1.1.1.-). Catalysed by retinol dehydrogenase 10: rdh10a.
9-cis-Retinol <=> 9-cis-Retinal. 9-cis-Retinol + NAD+ <=> 9-cis-Retinal + NADH + H+ (R08382, EC 1.1.1.315). Catalysed by 11-cis-retinol dehydrogenase / 3alpha-hydroxysteroid dehydrogenase: rdh5.
9-cis-Retinal => 9-cis-Retinoic acid. 9-cis-Retinal + Oxygen + H2O <=> 9-cis-Retinoic acid + Hydrogen peroxide (R08384, EC 1.2.3.1). Catalysed by aldehyde oxidase: aox6.
9-cis-Retinal => 9-cis-Retinoic acid. 9-cis-Retinal + NAD+ + H2O <=> 9-cis-Retinoic acid + NADH + H+ (R08385, EC 1.2.1.36). Catalysed by retinal dehydrogenase: aldh1a2, aldh1a1.
9-cis-Retinol <=> 9-cis-Retinal. 9-cis-Retinol + NADP+ <=> 9-cis-Retinal + NADPH + H+ (R08383, EC 1.1.1.-). Catalysed by dehydrogenase/reductase SDR family member 4: dhrs4 (100690619); retinol dehydrogenase 12: si:dkey-73n8.3 (100689922), zgc:112332 (100690009), crdhl (100692221), 100698458, rdh12 (100699830), si:ch211-107o10.3 (100699974), 100707601, 106098855.
Retinol <=> Retinal. Retinol + NAD+ <=> Retinal + NADH + H+ (R02124, EC 1.1.1.1, 1.1.1.105). Catalysed by S-(hydroxymethyl)glutathione dehydrogenase / alcohol dehydrogenase: 100695823, 100702001, 100702265, 100702534, 100702802, 100706008; all-trans-retinol dehydrogenase (NAD+): sdr16c5 (100706426); dehydrogenase/reductase SDR family member 7C: 100707266, dhrs7cb (100712066).
Retinol => Retinyl ester. Acyl-CoA + Retinol <=> CoA + Retinyl ester (R02366, EC 2.3.1.76). Catalysed by diacylglycerol O-acyltransferase 1: dgat1a, 100691118, 102081853.
Retinyl ester => Retinol. Retinyl palmitate + H2O <=> Retinol + Hexadecanoic acid (R02368, EC 3.1.1.-). Catalysed by patatin-like phospholipase domain-containing protein 4: pnpla4 (100696211).
Retinol <=> Retinyl palmitate. Palmitoyl-CoA + Retinol <=> CoA + Retinyl palmitate (R02367, EC 2.3.1.76). Catalysed by diacylglycerol O-acyltransferase 1: dgat1a, 100691118, 102081853.
Retinol => all-trans-13,14-Dihydroretinol. all-trans-13,14-Dihydroretinol + Acceptor <=> Retinol + Reduced acceptor (R07163, EC 1.3.99.23). Catalysed by all-trans-retinol 13,14-reductase: 100691992, retsat.2 (100707878), si:ch1073-13h15.3 (100709359).
Retinol <=> Retinal. Retinol + NADP+ <=> Retinal + NADPH + H+ (R08379, EC 1.1.1.300, 1.1.1.-). Catalysed by short-chain dehydrogenase/reductase 3: dhrs3b (100711752); dehydrogenase/reductase SDR family member 4: dhrs4; retinol dehydrogenase 8: 100696339; retinol dehydrogenase 10: rdh10a; retinol dehydrogenase 12: si:dkey-73n8.3, zgc:112332, crdhl, 100698458, rdh12, si:ch211-107o10.3, 100707601, 106098855; retinol dehydrogenase 13: rdh13 (100695449).
Retinol => Retinyl ester. Phosphatidylcholine + Retinol <=> 2-Acyl-sn-glycero-3-phosphocholine + Retinyl ester (R08387, EC 2.3.1.135). Catalysed by phosphatidylcholine-retinol O-acyltransferase: lrata, si:dkey-30k22.5, lratb.2, 109194412.
Retinyl ester => 11-cis-Retinol. Retinyl ester + H2O <=> 11-cis-Retinol + Fatty acid (R08388, EC 3.1.1.64). Catalysed by retinoid isomerohydrolase / lutein isomerase: 100694376, rpe65a (100702412).
Retinol => all-trans-3,4-Didehydroretinol. Retinol + 2 Reduced adrenal ferredoxin + 2 H+ + Oxygen <=> all-trans-3,4-Didehydroretinol + 2 Oxidized adrenal ferredoxin + 2 H2O (R11952, EC 1.14.19.53). Catalysed by all-trans-retinol 3,4-desaturase: cyp27c1 (100700192).

The pathway described above: Retinol metabolism - Oreochromis niloticus (Nile tilapia)
KEGG pathway onl00830
Class: Metabolism > Metabolism of cofactors and vitamins
